One subsystem of EMBL GEMs Duganella sacchari Sac 22, a genome-scale metabolic model of Duganella sacchari Sac 22: 169 reactions and 102 genes (part 1 of 2).
The model file names no subsystems; reactions are grouped by the subsystem or pathway that their identifiers have in BiGG, VMH, KEGG or MetaCyc, so a group may be only a fragment of its pathway.

- 1,2-Diacyl-sn-glycerol (dihexadec-9-enoyl, n-C16:1) [periplasm] => 1,2-Diacyl-sn-glycerol (dihexadec-9-enoyl, n-C16:1) [cytosol]. 1,2 diacylglycerol transport via flipping (periplasm to cytoplasm, n-C16:1), no gene assigned.
- 2-dodecanoyl-sn-glycerol 3-phosphate [periplasm] => 2-dodecanoyl-sn-glycerol 3-phosphate [cytosol]. 2-Acyl-sn-glycero-3-phosphatidate (n-C12:0) transporter via facilitated diffusion (periplasm), encoded by WP_072786651.1.
- 2-tetradecanoyl-sn-glycerol 3-phosphate [periplasm] => 2-tetradecanoyl-sn-glycerol 3-phosphate [cytosol]. 2-Acyl-sn-glycero-3-phosphatidate (n-C14:0) transporter via facilitated diffusion (periplasm), encoded by WP_072786651.1.
- 2-tetradec-7-enoyl-sn-glycerol 3-phosphate [periplasm] => 2-tetradec-7-enoyl-sn-glycerol 3-phosphate [cytosol]. 2-Acyl-sn-glycero-3-phosphatidate (n-C14:1) transporter via facilitated diffusion (periplasm), encoded by WP_072786651.1.
- 2-hexadecanoyl-sn-glycerol 3-phosphate [periplasm] => 2-hexadecanoyl-sn-glycerol 3-phosphate [cytosol]. 2-Acyl-sn-glycero-3-phosphatidate (n-C16:0) transporter via facilitated diffusion (periplasm), encoded by WP_072786651.1.
- 2-hexadec-9-enoyl-sn-glycerol 3-phosphate [periplasm] => 2-hexadec-9-enoyl-sn-glycerol 3-phosphate [cytosol]. 2-Acyl-sn-glycero-3-phosphatidate (n-C16:1) transporter via facilitated diffusion (periplasm), encoded by WP_072786651.1.
- 2-octadecanoyl-sn-glycerol 3-phosphate [periplasm] => 2-octadecanoyl-sn-glycerol 3-phosphate [cytosol]. 2-Acyl-sn-glycero-3-phosphatidate (n-C18:0) transporter via facilitated diffusion (periplasm), encoded by WP_072786651.1.
- 2-octadec-11-enoyl-sn-glycerol 3-phosphate [periplasm] => 2-octadec-11-enoyl-sn-glycerol 3-phosphate [cytosol]. 2-Acyl-sn-glycero-3-phosphatidate (n-C18:1) transporter via facilitated diffusion (periplasm), encoded by WP_072786651.1.
- 2-Acyl-sn-glycero-3-phosphoethanolamine (n-C12:0) [periplasm] => 2-Acyl-sn-glycero-3-phosphoethanolamine (n-C12:0) [cytosol]. 2-Acyl-sn-glycero-3-phosphoethanolamine (n-C12:0) transporter via facilitated diffusion (periplasm), encoded by WP_072786651.1.
- 2-Acyl-sn-glycero-3-phosphoethanolamine (n-C14:0) [periplasm] => 2-Acyl-sn-glycero-3-phosphoethanolamine (n-C14:0) [cytosol]. 2-Acyl-sn-glycero-3-phosphoethanolamine (n-C14:0) transporter via facilitated diffusion (periplasm), encoded by WP_072786651.1.
- 2-Acyl-sn-glycero-3-phosphoethanolamine (n-C14:1) [periplasm] => 2-Acyl-sn-glycero-3-phosphoethanolamine (n-C14:1) [cytosol]. 2-Acyl-sn-glycero-3-phosphoethanolamine (n-C14:1) transporter via facilitated diffusion (periplasm), encoded by WP_072786651.1.
- 2-Acyl-sn-glycero-3-phosphoethanolamine (n-C16:0) [periplasm] => 2-Acyl-sn-glycero-3-phosphoethanolamine (n-C16:0) [cytosol]. 2-Acyl-sn-glycero-3-phosphoethanolamine (n-C16:0) transporter via facilitated diffusion (periplasm), encoded by WP_072786651.1.
- 2-Acyl-sn-glycero-3-phosphoethanolamine (n-C16:1) [periplasm] => 2-Acyl-sn-glycero-3-phosphoethanolamine (n-C16:1) [cytosol]. 2-Acyl-sn-glycero-3-phosphoethanolamine (n-C16:1) transporter via facilitated diffusion (periplasm), encoded by WP_072786651.1.
- 2-Acyl-sn-glycero-3-phosphoethanolamine (n-C18:0) [periplasm] => 2-Acyl-sn-glycero-3-phosphoethanolamine (n-C18:0) [cytosol]. 2-Acyl-sn-glycero-3-phosphoethanolamine (n-C18:0) transporter via facilitated diffusion (periplasm), encoded by WP_072786651.1.
- 2-Acyl-sn-glycero-3-phosphoethanolamine (n-C18:1) [periplasm] => 2-Acyl-sn-glycero-3-phosphoethanolamine (n-C18:1) [cytosol]. 2-Acyl-sn-glycero-3-phosphoethanolamine (n-C18:1) transporter via facilitated diffusion (periplasm), encoded by WP_072786651.1.
- 2-Acyl-sn-glycero-3-phosphoglycerol (n-C12:0) [periplasm] => 2-Acyl-sn-glycero-3-phosphoglycerol (n-C12:0) [cytosol]. 2-Acyl-sn-glycero-3-phosphoglycerol (n-C12:0) transporter via facilitated diffusion (periplasm), encoded by WP_072786651.1.
- 2-Acyl-sn-glycero-3-phosphoglycerol (n-C14:0) [periplasm] => 2-Acyl-sn-glycero-3-phosphoglycerol (n-C14:0) [cytosol]. 2-Acyl-sn-glycero-3-phosphoglycerol (n-C14:0) transporter via facilitated diffusion (periplasm), encoded by WP_072786651.1.
- 2-Acyl-sn-glycero-3-phosphoglycerol (n-C14:1) [periplasm] => 2-Acyl-sn-glycero-3-phosphoglycerol (n-C14:1) [cytosol]. 2-Acyl-sn-glycero-3-phosphoglycerol (n-C14:1) transporter via facilitated diffusion (periplasm), encoded by WP_072786651.1.
- 2-Acyl-sn-glycero-3-phosphoglycerol (n-C16:0) [periplasm] => 2-Acyl-sn-glycero-3-phosphoglycerol (n-C16:0) [cytosol]. 2-Acyl-sn-glycero-3-phosphoglycerol (n-C16:0) transporter via facilitated diffusion (periplasm), encoded by WP_072786651.1.
- 2-Acyl-sn-glycero-3-phosphoglycerol (n-C16:1) [periplasm] => 2-Acyl-sn-glycero-3-phosphoglycerol (n-C16:1) [cytosol]. 2-Acyl-sn-glycero-3-phosphoglycerol (n-C16:1) transporter via facilitated diffusion (periplasm), encoded by WP_072786651.1.
- 2-Acyl-sn-glycero-3-phosphoglycerol (n-C18:0) [periplasm] => 2-Acyl-sn-glycero-3-phosphoglycerol (n-C18:0) [cytosol]. 2-Acyl-sn-glycero-3-phosphoglycerol (n-C18:0) transporter via facilitated diffusion (periplasm), encoded by WP_072786651.1.
- 2-Acyl-sn-glycero-3-phosphoglycerol (n-C18:1) [periplasm] => 2-Acyl-sn-glycero-3-phosphoglycerol (n-C18:1) [cytosol]. 2-Acyl-sn-glycero-3-phosphoglycerol (n-C18:1) transporter via facilitated diffusion (periplasm), encoded by WP_072786651.1.
- H+ [periplasm] + 4-Hydroxyphenylacetate [periplasm] => H+ [cytosol] + 4-Hydroxyphenylacetate [cytosol]. 4 hydroxyphenylacetate transport in via proton symport periplasm, encoded by WP_072782341.1 or WP_072783185.1 or WP_072783371.1 or WP_084560180.1.
- Acetate [periplasm] + H+ [periplasm] <=> Acetate [cytosol] + H+ [cytosol]. Acetate reversible transport via proton symport (periplasm), encoded by WP_072784345.1 or WP_072785916.1.
- Acetate [periplasm] + Sodium [periplasm] <=> Acetate [cytosol] + Sodium [cytosol]. Na+/Acetate symport (periplasm), encoded by WP_072785916.1 or WP_072790526.1.
- Adenine [periplasm] + H+ [periplasm] <=> Adenine [cytosol] + H+ [cytosol]. Adenine transport via proton symport (reversible) (periplasm), encoded by WP_072782160.1.
- Adenosine [periplasm] + H+ [periplasm] <=> Adenosine [cytosol] + H+ [cytosol]. Adenosine transport in via proton symport (periplasm), no gene assigned.
- 2-Oxoglutarate [periplasm] + H+ [periplasm] <=> 2-Oxoglutarate [cytosol] + H+ [cytosol]. 2-oxoglutarate reversible transport via symport (periplasm), encoded by WP_072783906.1 or WP_072786994.1.
- ATP [cytosol] + H2O [cytosol] + D-Alanyl-D-alanine [periplasm] => ADP [cytosol] + D-Alanyl-D-alanine [cytosol] + H+ [cytosol] + Phosphate [cytosol]. D-alanyl-D-alanine (DalaDala) transport via ABC system (periplasm), no gene assigned.
- L-Arabinose [cytosol] + H+ [periplasm] => H+ [cytosol] + L-Arabinose [periplasm]. L-arabinose transport via proton antiport (periplasm), encoded by WP_072780550.1 or WP_072780582.1.
- Arsenite [cytosol] + ATP [cytosol] + H2O [cytosol] => ADP [cytosol] + H+ [cytosol] + Phosphate [cytosol] + Arsenite [periplasm]. Arsenite efflux via ATP hydrolysis (periplasm) (EC 3.6.3.16), encoded by WP_072783218.1.
- H+ [periplasm] + Arsenate [periplasm] <=> Arsenate [cytosol] + H+ [cytosol]. Arsenate reversible transport via symport (periplasm), encoded by WP_072781036.1.
- L-Aspartate [periplasm] + 2 H+ [periplasm] => L-Aspartate [cytosol] + 2 H+ [cytosol]. Aspartate transport via proton symport (2 H) (periplasm), encoded by WP_072784345.1.
- L-Aspartate [periplasm] + H+ [periplasm] => L-Aspartate [cytosol] + H+ [cytosol]. L-aspartate transport in via proton symport (periplasm), encoded by WP_072785518.1.
- ATP [cytosol] + H2O [cytosol] + Butanesulfonate [periplasm] => ADP [cytosol] + Butanesulfonate [cytosol] + H+ [cytosol] + Phosphate [cytosol]. Butanesulfonate transport via ABC system (periplasm), encoded by (WP_072781172.1 and WP_072786155.1 and WP_072786156.1) or (WP_072784098.1 and WP_072786154.1 and WP_084560090.1) or (WP_072784098.1 and WP_072786896.1 and WP_084560090.1).
- Butyrate (n-C4:0) [periplasm] + H+ [periplasm] <=> Butyrate (n-C4:0) [cytosol] + H+ [cytosol]. Butyrate transport via proton symport, reversible (periplasm), encoded by WP_072785916.1.
- Butyrate (n-C4:0) [periplasm] + Sodium [periplasm] => Butyrate (n-C4:0) [cytosol] + Sodium [cytosol]. Butyrate transport via sodium symport (periplasm), encoded by WP_072785916.1.
- H+ [periplasm] + Benzoate [periplasm] => H+ [cytosol] + Benzoate [cytosol]. Benzoate transport in via proton symport (periplasm), encoded by WP_072784345.1.
- Catechol [periplasm] <=> Catechol [cytosol]. Catechol transport via diffusion   periplasm, no gene assigned.
- ATP [cytosol] + H2O [cytosol] + Choline [periplasm] => ADP [cytosol] + Choline [cytosol] + H+ [cytosol] + Phosphate [cytosol]. Choline transport via ABC system (periplasm), encoded by WP_072781142.1 and WP_072781146.1 and WP_072781460.1 and WP_084559953.1.
- Citrate [periplasm] + H+ [periplasm] => Citrate [cytosol] + H+ [cytosol]. CITt kt, encoded by WP_072786994.1.
- CO2 [periplasm] <=> CO2 [cytosol]. CO2 transporter via diffusion (periplasm), spontaneous (no gene).
- ATP [cytosol] + H2O [cytosol] + L-Carnitine [periplasm] => ADP [cytosol] + L-Carnitine [cytosol] + H+ [cytosol] + Phosphate [cytosol]. L-carnitine transport via ABC system (periplasm), encoded by WP_072784593.1 and WP_072784595.1 and WP_072784598.1.
- L-Carnitine [periplasm] + H+ [periplasm] <=> L-Carnitine [cytosol] + H+ [cytosol]. L-carnitine outward transport (H+ antiport), encoded by WP_072781780.1 or WP_072783945.1.
- ATP [cytosol] + H2O [cytosol] + D-Carnitine [periplasm] => ADP [cytosol] + D-Carnitine [cytosol] + H+ [cytosol] + Phosphate [cytosol]. D-carnitine transport via ABC system (periplasm), encoded by WP_072784593.1 and WP_072784595.1 and WP_072784598.1.
- D-Carnitine [periplasm] + H+ [periplasm] <=> D-Carnitine [cytosol] + H+ [cytosol]. D-carnitine outward transport (H+ antiport), encoded by WP_072781780.1 or WP_072783945.1.
- ATP [cytosol] + H2O [cytosol] + Crotonobetaine [periplasm] => ADP [cytosol] + Crotonobetaine [cytosol] + H+ [cytosol] + Phosphate [cytosol]. Crotonobetaine transport via ABC system (periplasm), encoded by WP_072784593.1 and WP_072784595.1 and WP_072784598.1.
- Crotonobetaine [periplasm] + H+ [periplasm] <=> Crotonobetaine [cytosol] + H+ [cytosol]. Cronobetaine outward transport (H+ antiport), encoded by WP_072781780.1 or WP_072783945.1.
- L-Cysteine [cytosol] => L-Cysteine [periplasm]. L-cysteine export via facilitated transport, encoded by WP_072784705.1 or WP_072785583.1 or WP_072785755.1.
- Cytidine [periplasm] + H+ [periplasm] <=> Cytidine [cytosol] + H+ [cytosol]. Cytidine transport in via proton symport (periplasm), no gene assigned.
- D-Alanine [periplasm] + H+ [periplasm] => D-Alanine [cytosol] + H+ [cytosol]. D-alanine transport in via proton symport (periplasm), no gene assigned.
- ATP [cytosol] + H2O [cytosol] + Ethanesulfonate [periplasm] => ADP [cytosol] + Ethanesulfonate [cytosol] + H+ [cytosol] + Phosphate [cytosol]. Ethanesulfonate transport via ABC system (periplasm), encoded by (WP_072781172.1 and WP_072786155.1 and WP_072786156.1) or (WP_072784092.1 and WP_072784098.1 and WP_084560090.1) or (WP_072784098.1 and WP_072786154.1 and WP_084560090.1) or (WP_072784098.1 and WP_072786896.1 and WP_084560090.1).
- Ethanol [periplasm] <=> Ethanol [cytosol]. Ethanol reversible transport via diffusion (periplasm), spontaneous (no gene).
- ATP [cytosol] + CoA [cytosol] + H+ [periplasm] + Isobutyrate [periplasm] => AMP [cytosol] + H+ [cytosol] + Diphosphate [cytosol] + Isobutyryl-CoA [cytosol]. Fatty-acid--CoA ligase (isobutanoate transport via vectoral Co-A coupling), no gene assigned.
- GTP [cytosol] + H2O [cytosol] + Fe2+ [periplasm] => Fe2+ [cytosol] + GDP [cytosol] + H+ [cytosol] + Phosphate [cytosol]. Iron (II) transport via ABC system (GTP) (periplasm), encoded by WP_072783835.1.
- GTP [cytosol] + H2O [cytosol] + Fe3+ [periplasm] => Fe3+ [cytosol] + GDP [cytosol] + H+ [cytosol] + Phosphate [cytosol]. Iron (III) transport via ABC system (GTP) (periplasm), encoded by WP_072783835.1.
- ATP [cytosol] + Enterochelin [cytosol] + H2O [cytosol] => ADP [cytosol] + H+ [cytosol] + Phosphate [cytosol] + Enterochelin [periplasm]. Enterochelin transport2 via ABC system periplasm, encoded by WP_072783470.1.
- Enterochelin [cytosol] + H+ [periplasm] => H+ [cytosol] + Enterochelin [periplasm]. Enterochelin transport (secretion), encoded by WP_072787067.1 or WP_072787304.1.
- Fumarate [periplasm] + 2 H+ [periplasm] => Fumarate [cytosol] + 2 H+ [cytosol]. Fumarate transport via proton symport (2 H) (periplasm), encoded by WP_072784345.1.
- ATP [cytosol] + H2O [cytosol] + Sn-Glycero-3-phosphoethanolamine [periplasm] => ADP [cytosol] + Sn-Glycero-3-phosphoethanolamine [cytosol] + H+ [cytosol] + Phosphate [cytosol]. Sn-glycerol-3-phosphoethanolamine transport via ABC system (periplasm), no gene assigned.
- ATP [cytosol] + H2O [cytosol] + Glycerophosphoglycerol [periplasm] => ADP [cytosol] + Glycerophosphoglycerol [cytosol] + H+ [cytosol] + Phosphate [cytosol]. Sn-glycerol-3-phosphoglycerol transport via ABC system (periplasm), no gene assigned.
- D-Galactarate [periplasm] + H+ [periplasm] <=> D-Galactarate [cytosol] + H+ [cytosol]. D-galactarte transport via proton symport, reversible (periplasm), encoded by WP_072787441.1.
- D-Galactose [periplasm] + H+ [periplasm] => D-Galactose [cytosol] + H+ [cytosol]. D-galactose transport in via proton symport (periplasm), encoded by WP_072782475.1.
- D-Galacturonate [periplasm] + H+ [periplasm] <=> D-Galacturonate [cytosol] + H+ [cytosol]. D-galacturonate transport via proton symport, reversible (periplasm), encoded by WP_072787789.1 or WP_072788616.1.
- ATP [cytosol] + H2O [cytosol] + D-Glucose [periplasm] => ADP [cytosol] + D-Glucose [cytosol] + H+ [cytosol] + Phosphate [cytosol]. D-glucose transport via ABC system (periplasm) (EC 3.6.3.17), encoded by WP_072787370.1 and WP_072787371.1 and WP_072787372.1 and WP_072787373.1.
- D-Gluconate [periplasm] + H+ [periplasm] <=> D-Gluconate [cytosol] + H+ [cytosol]. D-gluconate transport via proton symport, reversible (periplasm), no gene assigned.
- D-Glucarate [periplasm] + H+ [periplasm] <=> D-Glucarate [cytosol] + H+ [cytosol]. D-glucarate transport via proton symport, reversible (periplasm), encoded by WP_072787441.1.
- D-Glucose [periplasm] + H+ [periplasm] => D-Glucose [cytosol] + H+ [cytosol]. D-glucose transport in via proton symport (periplasm), encoded by WP_072782475.1.
- D-Glucuronate [periplasm] + H+ [periplasm] <=> D-Glucuronate [cytosol] + H+ [cytosol]. D-glucuronate transport via proton symport, reversible (periplasm), encoded by WP_072787789.1 or WP_072788616.1.
- L-Glutamate [periplasm] + H+ [periplasm] <=> L-Glutamate [cytosol] + H+ [cytosol]. L-glutamate transport via proton symport, reversible (periplasm), encoded by WP_072785518.1.
- ATP [cytosol] + H2O [cytosol] + Glycerol 3-phosphate [periplasm] => ADP [cytosol] + Glycerol 3-phosphate [cytosol] + H+ [cytosol] + Phosphate [cytosol]. Sn-Glycerol 3-phosphate transport via ABC system (periplasm) (EC 3.6.3.20), no gene assigned.
- Phosphate [cytosol] + Glycerol 3-phosphate [periplasm] => Glycerol 3-phosphate [cytosol] + Phosphate [periplasm]. Glycerol-3-phosphate : phosphate antiporter (periplasm), no gene assigned.
- (R)-Glycerate [periplasm] + H+ [periplasm] <=> (R)-Glycerate [cytosol] + H+ [cytosol]. D-glycerate transport via proton symport, reversible (periplasm), encoded by WP_072787441.1.
- Glycolate [periplasm] + H+ [periplasm] <=> Glycolate [cytosol] + H+ [cytosol]. Glycolate transport via proton symport, reversible (periplasm), encoded by WP_084560024.1.
- Glycolate [periplasm] + Sodium [periplasm] => Glycolate [cytosol] + Sodium [cytosol]. Glycolate transport via sodium symport (periplasm), encoded by WP_072790526.1.
- Glycerol [cytosol] <=> Glycerol [periplasm]. Glycerol transport via channel (periplasm), encoded by WP_072789698.1 (can also be spontaneous).
- Guanosine [periplasm] + H+ [periplasm] => Guanosine [cytosol] + H+ [cytosol]. Guanosine transport in via proton symport (periplasm), no gene assigned.
- H2O [periplasm] <=> H2O [cytosol]. H2O transport via diffusion (periplasm), encoded by WP_072787474.1 (can also be spontaneous).
- H+ [periplasm] + Hexanoate (n-C6:0) [periplasm] <=> H+ [cytosol] + Hexanoate (n-C6:0) [cytosol]. Hexanoate transport via proton symport, reversible (periplasm), no gene assigned.
- H+ [periplasm] + L-Histidine [periplasm] <=> H+ [cytosol] + L-Histidine [cytosol]. L-histidine reversible transport via proton symport (periplasm), encoded by WP_072782320.1.
- 3-(3-hydroxy-phenyl)propionate [periplasm] + H+ [periplasm] <=> 3-(3-hydroxy-phenyl)propionate [cytosol] + H+ [cytosol]. 3-(3-hydroxyphenyl)propionate transport via proton symport, reversible (periplasm), encoded by WP_072788451.1.
- H+ [periplasm] + Isocitrate [periplasm] <=> H+ [cytosol] + Isocitrate [cytosol]. ICITt kt, encoded by WP_072786994.1.
- ATP [cytosol] + H2O [cytosol] + L-Isoleucine [periplasm] => ADP [cytosol] + H+ [cytosol] + L-Isoleucine [cytosol] + Phosphate [cytosol]. L-isoleucine transport via ABC system (periplasm), encoded by (WP_072782529.1 and WP_072787642.1 and WP_072787644.1 and WP_072787646.1 and WP_072789527.1) or (WP_072782848.1 and WP_072789518.1 and WP_072789521.1 and WP_072789524.1 and WP_072789527.1) or (WP_072782854.1 and WP_072787644.1 and WP_072787646.1 and WP_072787753.1 and WP_084560041.1).
- H+ [periplasm] + Inosine [periplasm] <=> H+ [cytosol] + Inosine [cytosol]. Inosine transport in via proton symport (periplasm), no gene assigned.
- ATP [cytosol] + H2O [cytosol] + Isethionic acid [periplasm] => ADP [cytosol] + H+ [cytosol] + Isethionic acid [cytosol] + Phosphate [cytosol]. Isethionate transport via ABC system (periplasm), encoded by (WP_072781172.1 and WP_072786155.1 and WP_072786156.1) or (WP_072784092.1 and WP_072784098.1 and WP_084560090.1) or (WP_072784098.1 and WP_072786154.1 and WP_084560090.1) or (WP_072784098.1 and WP_072786896.1 and WP_084560090.1).
- ATP [cytosol] + H2O [cytosol] + KDO(2)-lipid IV(A) [cytosol] => ADP [cytosol] + H+ [cytosol] + Phosphate [cytosol] + KDO(2)-lipid IV(A) [periplasm]. KDO(2)-lipid IV A transport via ABC system (periplasm), encoded by WP_072786065.1 or WP_084559943.1.
- Lactose [cytosol] + H+ [periplasm] => H+ [cytosol] + Lactose [periplasm]. Lactose transport via proton aniport (periplasm), encoded by WP_072780550.1 or WP_072780582.1.
- ATP [cytosol] + H2O [cytosol] + L-Cysteate [periplasm] => ADP [cytosol] + H+ [cytosol] + Phosphate [cytosol] + L-Cysteate [cytosol]. L-cysteate transport via ABC system (periplasm), encoded by WP_072781172.1 and WP_072786155.1 and WP_072786156.1.
- ATP [cytosol] + H2O [cytosol] + L-Leucine [periplasm] => ADP [cytosol] + H+ [cytosol] + L-Leucine [cytosol] + Phosphate [cytosol]. L-leucine transport via ABC system (periplasm), encoded by (WP_072782529.1 and WP_072787642.1 and WP_072787644.1 and WP_072787646.1 and WP_072789527.1) or (WP_072782848.1 and WP_072789518.1 and WP_072789521.1 and WP_072789524.1 and WP_072789527.1) or (WP_072782854.1 and WP_072787644.1 and WP_072787646.1 and WP_072787753.1 and WP_084560041.1).
- L-Lysine [cytosol] + H+ [periplasm] => H+ [cytosol] + L-Lysine [periplasm]. L-lysine transport out via proton antiport (cytoplasm to periplasm), encoded by WP_072784147.1 or WP_072788775.1.
- 2 H+ [periplasm] + D-Malate [periplasm] => 2 H+ [cytosol] + D-Malate [cytosol]. D-Malate transport via proton symport (2 H) (periplasm), encoded by WP_072784345.1.
- 2 H+ [periplasm] + L-Malate [periplasm] => 2 H+ [cytosol] + L-Malate [cytosol]. Malate transport via proton symport (2 H) (periplasm), encoded by WP_072784345.1.

Subsystem: Transport, Inner Membrane